Glutamine biosynthesis I

Organism: Gossypium raimondii
Source: Plant Reactome R-GRA-1119293; GO: L-glutamine biosynthetic process (GO:1901704)

Inferred computationally, by protein orthology, from the curated rice pathway; names of forms and residue numbers follow that pathway's proteins.

Part of: Amino acid biosynthesis

Steps (the source gives no order):

(1) Formation of L-Gln from L-Glu in cytosol
NH3 + ATP + L-Glu => ADP + L-Gln + Pi
Takes place in: cytosol
Catalysed by: Homologues of glutamate-ammonia ligase, glutamine synthetase activity (EC 6.3.1.2)
Where:
  L-Glu = L-glutamate(1-)
  L-Gln = L-glutamine zwitterion
  Homologues of glutamate-ammonia ligase = any of LOC105801163, LOC105803633
Leads on, in another pathway, to: L-glutamine+2-oxaloglutarate+ 2 reduced ferredoxins->2 L-glutamate+2 oxidized ferredoxins (in Glutamate biosynthesis V); glutamate synthesis (NADH dependent) plastidic (in Glutamate biosynthesis IV)

(2) Formation of L-Gln from L-Glu in plastid
ATP + L-Glu + NH3 => ADP + L-Gln + Pi
Takes place in: plastid stroma
Catalysed by: Homologues of glutamate-ammonia ligase, glutamine synthetase activity (EC 6.3.1.2)
Leads on, in another pathway, to: Conversion of L-Gln to L-Glu catalyzed by NADH-GOGAT (in Ammonia assimilation cycle); Conversion of L-Gln to L-Glu catalyzed by Fd-GOGAT (in Ammonia assimilation cycle)

Genes (4): LOC105796579, LOC105800327, LOC105801163, LOC105803633